Organism: Populus trichocarpa
Source: PoplarCyc Gramene table (computationally predicted pathway/genome database)
The source copy stores no step order; order and directions below are inferred from shared metabolites.

Reactions in order:
1. a 7,8-dihydrofolate + NADPH + H+ => a tetrahydrofolate + NADP+ (EC 1.5.1.3)
   enzyme: dihydrofolate reductase, encoded by GDPS-52484, GDPS-47311, GDPS-53080, GDPS-47585, GDPS-47586, GDPS-47587
2. a tetrahydrofolate + L-glutamate + ATP => a tetrahydrofolate + ADP + phosphate (EC 6.3.2.17)
   enzyme: tetrahydrofolate synthase, encoded by GDPS-49543, GDPS-48196, GDPS-49540, GDPS-51761, GDPS-46260, GDPS-46515, GDPS-51760
3. a tetrahydrofolate + ATP + formate => an N10-formyltetrahydrofolate + ADP + phosphate (EC 6.3.4.3)
   enzyme: formate-tetrahydrofolate ligase, encoded by GDPS-48188, GDPS-52277, GDPS-50198
   follows step 1
4. an N10-formyltetrahydrofolate + H+ => 5,10-methenyl-tetrahydropteroyl-[γ-Glu](n) + H2O (EC 3.5.4.9)
   enzyme: methenyltetrahydrofolate cyclohydrolase, encoded by GDPS-47185, GDPS-51579, GDPS-47951, GDPS-51478
5. D-erythro-7,8-dihydroneopterin => glycolaldehyde + 6-(hydroxymethyl)-7,8-dihydropterin (EC 4.1.2.25)
   enzyme: dihydroneopterin aldolase, encoded by GDPS-48332
6. 6-(hydroxymethyl)-7,8-dihydropterin + ATP => H+ + (7,8-dihydropterin-6-yl)methyl diphosphate + AMP (EC 2.7.6.3)
   enzyme: 2-amino-4-hydroxy-6-hydroxymethyldihydropteridine diphosphokinase, encoded by GDPS-50470
7. (7,8-dihydropterin-6-yl)methyl diphosphate + 4-aminobenzoate => 7,8-dihydropteroate + diphosphate (EC 2.5.1.15)
   enzyme: dihydropteroate synthase, encoded by GDPS-50470
8. chorismate + L-glutamine => 4-amino-4-deoxychorismate + L-glutamate (EC 2.6.1.85)
   enzyme: aminodeoxychorismate synthase, encoded by GDPS-52250
9. GTP + H2O => H+ + formate + 7,8-dihydroneopterin 3'-triphosphate (EC 3.5.4.16)
   enzyme: GTP cyclohydrolase I, encoded by GDPS-52369, GDPS-50524

Genes (25): GDPS-52484, GDPS-47311, GDPS-53080, GDPS-47585, GDPS-47586, GDPS-47587, GDPS-49543, GDPS-48196, GDPS-49540, GDPS-51761, GDPS-46260, GDPS-46515, GDPS-51760, GDPS-48188, GDPS-52277, GDPS-50198, GDPS-47185, GDPS-51579, GDPS-47951, GDPS-51478, GDPS-48332, GDPS-50470, GDPS-52250, GDPS-52369, GDPS-50524

The pathway described above is: tetrahydrofolate biosynthesis II

Identifier: PWY-3742
Pathway class: Folate Biosynthesis
Evidence in the reference record: computational

Summary (from the reference record of this pathway):
General information: Tetrahydrofolate (vitamin B9) and its derivatives, commonly termed folates, are vital cofactors for enzymes mediating one-carbon-transfer reactions [PMID 9190084] [PMID 10785666]. Folates are involved in a wide range of key metabolic functions including the biosynthesis of methionine, purines, thymidylate and panthotenate. In plants folates are also involved in photorespiration, amino acid metabolism and chloroplastic protein biosynthesis [PMID 11960743] [PMID 12644692]. The fluxes through C1 pathways mediated by folates are especially high for methylated compounds such as the secondary metabolites lignin, alkaloids and betaines and for primary metabolites such as choline, pectine and chlorophyll [PMID 11337394]. Although the biosynthetic steps in microbial folate biosynthesis essentially mirror the plant variant several differences are noteworthy. In contrast to the bacteria pathway (superpathway of tetrahydrofolate biosynthesis and salvage) which predominantly takes place in the cytosol, the plant variant of tetrahydrofolate biosynthesis is split between three subcellular compartments [PMID 11960743]. Several plant enzymes involved in the tetrahydrofolate biosynthesis differ from their microbial counterparts with regard to functionality, regulation and composition [PMID 9190084] [PMID 14745019] [PMID 15500462]. Plants prefer the polyglutamylated forms of folates (compare folate polyglutamylation, folate polyglutamylation II) since the turnover rate of those compounds is markedly increased [PMID 9190084] and meets the high demands for folates as observed in plants [PMID 11960743]. In addition the conjugated forms of folate facilitate the retention of the vitamin within the cell and its subcellular compartments [PMID 1916088]. Bacteria, fungi, and plants synthesize folates de novo, but humans are unable to synthesize folate and need a dietary supply. Lack of folate is the most serious vitamin deficiency decease for humans and results in reduced DNA synthesis and cell division rate. Folates are, to a varying degree, all unstable, due to the oxidative cleavage into pteridine and pPABA glutamate moieties which is additionally promoted by light. The high demand for folate in fundamental metabolic processes and their chemical susceptibility to oxygen and light may be part of the difficulties to prevent folate deficiency even in highly developed countries and has aroused intensive research to genetically engineer the folate biosynthetic pathway. Special information: Folates are tripartite molecules and are made up of pterin, p-aminobenzoate (pABA) and glutamate moieties. In plants the pterin moiety is formed from GTP in the cytosol, which couples to pABA (synthesized in plastids) in mitochondria followed by subsequent glutamylation and reduction steps which may take place in cytosol, mitochondria and plastids [PMID 11960743] [PMID 11752472]. The one-carbon units are either attached to the N-5 of the pterin moiety, to the N-10 of the pAPA moiety or are brigded in between those two (e.g. 5,10-methenyl or methylene-THF). Increased efforts in research to unravel the plant folate biosynthesis have recently resulted in the cloning of the missing plant enzymes - aminodeoxychorismate synthase (ADCS) [PMID 14745019], aminodeoxychorismate lyase (ADC lyase) [PMID 15500462] and dihydroneopterin aldolase (DHN aldolase) [PMID 15107504] [PMID 15165863]completing the enzymatic steps in folate biosynthesis. In the pABA branch a reaction unique to plants has been identified, which reversibly converts pABA to its glucose ester by a cytosolic glucosyltransferase. It has been shown that most of the pAPA in plants exists as glucose ester. Although the physiological function of this reaction remains to be elucidated the glucose ester was proposed to be involved in storage and transportation processes of pAPA [PMID 12668665]. The complete set of folate enzymes is only present in mitochondria. However, the recent discovery that folylpolyglutamate synthases are present in cytosol, mitochondria and plastids with each of them encoded by a different gene in Arabidopsis thaliana [PMID 11752472] points to the fact that at least parts of the pathway can be carried out independently in those compartments. Interestingly, the enzyme hydrolyzing the polyglutamylated folates (γ-glutamyl hydrolase) has been found to be an extracellular enzyme in plants [PMID 8912628]. Consequently, the transport and exact conversion of folates and their derivatives within the different cell compartments and their regulation pattern remains to be clarified before successfully attempting the endeavor to genetically engineer this pathway.
